A KEGG organism pathway
Organism: Martelella endophytica (Prokaryotes > Bacteria > Alphaproteobacteria > Martelella)
The steps and any description are KEGG's general ones. This genome's genes are matched to them by orthology.

[Reaction sequence 1 (genes listed for only part of it)]
Step 1: GTP => Formamidopyrimidine nucleoside triphosphate. GTP + H2O <=> Formamidopyrimidine nucleoside triphosphate (R00428, EC 3.5.4.16). Catalysed by GTP cyclohydrolase IA: TM49_05705.
Step 2: Formamidopyrimidine nucleoside triphosphate => 2,5-Diaminopyrimidine nucleoside triphosphate. Formamidopyrimidine nucleoside triphosphate + H2O <=> 2,5-Diaminopyrimidine nucleoside triphosphate + Formate (R05046, EC 3.5.4.16). Catalysed by GTP cyclohydrolase IA: TM49_05705.
Step 3: 2,5-Diaminopyrimidine nucleoside triphosphate <=> 2,5-Diamino-6-(5'-triphosphoryl-3',4'-trihydroxy-2'-oxopentyl)-amino-4-oxopyrimidine (R05048, EC 3.5.4.16). Catalysed by GTP cyclohydrolase IA: TM49_05705.
Step 4: 2,5-Diamino-6-(5'-triphosphoryl-3',4'-trihydroxy-2'-oxopentyl)-amino-4-oxopyrimidine => 7,8-Dihydroneopterin 3'-triphosphate. 7,8-Dihydroneopterin 3'-triphosphate + H2O <=> 2,5-Diamino-6-(5'-triphosphoryl-3',4'-trihydroxy-2'-oxopentyl)-amino-4-oxopyrimidine (R04639, EC 3.5.4.16). Catalysed by GTP cyclohydrolase IA: TM49_05705.
Step 5: 7,8-Dihydroneopterin 3'-triphosphate => Dihydroneopterin phosphate. Reaction R04638. No gene is listed for this step.
Step 6: Dihydroneopterin phosphate => 7,8-Dihydroneopterin. Reaction R04621. No gene is listed for this step.
- Alternative to steps 5-6: 7,8-Dihydroneopterin 3'-triphosphate => 7,8-Dihydroneopterin. 7,8-Dihydroneopterin 3'-triphosphate + 3 H2O <=> 7,8-Dihydroneopterin + 3 Orthophosphate (R04620, EC 3.1.3.1). Catalysed by alkaline phosphatase: TM49_00030.
Step 7: 7,8-Dihydroneopterin => 6-(Hydroxymethyl)-7,8-dihydropterin. 7,8-Dihydroneopterin <=> Glycolaldehyde + 6-(Hydroxymethyl)-7,8-dihydropterin (R03504, EC 4.1.2.25). Catalysed by 7,8-dihydroneopterin aldolase/epimerase/oxygenase: TM49_15160.
Step 8: 6-(Hydroxymethyl)-7,8-dihydropterin => 6-Hydroxymethyl-7,8-dihydropterin diphosphate. ATP + 6-(Hydroxymethyl)-7,8-dihydropterin <=> AMP + 6-Hydroxymethyl-7,8-dihydropterin diphosphate (R03503, EC 2.7.6.3). Catalysed by 2-amino-4-hydroxy-6-hydroxymethyldihydropteridine diphosphokinase: TM49_15165.
Step 9: From the product of step 7: 6-(Hydroxymethyl)-7,8-dihydropterin => Dihydropteroate. 6-(Hydroxymethyl)-7,8-dihydropterin + 4-Aminobenzoate <=> Dihydropteroate + H2O (R03066, EC 2.5.1.15). Catalysed by dihydropteroate synthase: TM49_15155.
Step 10: From the product of step 8: 6-Hydroxymethyl-7,8-dihydropterin diphosphate => Dihydropteroate. 6-Hydroxymethyl-7,8-dihydropterin diphosphate + 4-Aminobenzoate <=> Diphosphate + Dihydropteroate (R03067, EC 2.5.1.15). Catalysed by dihydropteroate synthase: TM49_15155.
Step 11: Dihydropteroate => Dihydrofolate. ATP + Dihydropteroate + L-Glutamate <=> ADP + Orthophosphate + Dihydrofolate (R02237, EC 6.3.2.12, 6.3.2.17). Catalysed by dihydrofolate synthase / folylpolyglutamate synthase: TM49_05055.
Step 12: Dihydrofolate <=> Tetrahydrofolate. Tetrahydrofolate + NAD+ <=> Dihydrofolate + NADH + H+ (R00936, EC 1.5.1.3). Catalysed by dihydrofolate reductase: TM49_15060. Alternatively: Tetrahydrofolate + NADP+ <=> Dihydrofolate + NADPH + H+ (R00939, EC 1.5.1.3). Catalysed by dihydrofolate reductase: TM49_15060.

[Reaction sequence 2 (genes listed for only part of it)]
Step 1: GTP => (8S)-3',8-Cyclo-7,8-dihydroguanosine 5'-triphosphate. Reaction R09394. No gene is listed for this step.
Step 2: (8S)-3',8-Cyclo-7,8-dihydroguanosine 5'-triphosphate => Precursor Z. (8S)-3',8-Cyclo-7,8-dihydroguanosine 5'-triphosphate + H2O <=> Precursor Z + Diphosphate (R11372, EC 4.6.1.17). Catalysed by cyclic pyranopterin monophosphate synthase: moaC (TM49_16670).
Step 3: Precursor Z => Molybdopterin. Precursor Z + 2 Thiocarboxy-[sulfur-carrier protein] <=> Molybdopterin + 2 Sulfur-carrier protein (R09395, EC 2.8.1.12). Catalysed by molybdopterin synthase catalytic subunit: TM49_15325.
Step 4: Molybdopterin => Adenylated molybdopterin. ATP + Molybdopterin <=> Diphosphate + Adenylated molybdopterin (R09726, EC 2.7.7.75). Catalysed by molybdopterin adenylyltransferase: TM49_05640; molybdopterin adenylyltransferase: TM49_04200.
Step 5: Adenylated molybdopterin => Molybdoenzyme molybdenum cofactor. Adenylated molybdopterin + Molybdate <=> Molybdoenzyme molybdenum cofactor + AMP + H2O (R09735, EC 2.10.1.1). Catalysed by molybdopterin molybdotransferase: TM49_16675.

[Further reactions]
- GTP => 2,5-Diamino-6-(5-phospho-D-ribosylamino)pyrimidin-4(3H)-one. GTP + 4 H2O <=> Formate + 2,5-Diamino-6-(5-phospho-D-ribosylamino)pyrimidin-4(3H)-one + 2 Orthophosphate (R00425, EC 3.5.4.25). Catalysed by GTP cyclohydrolase II: TM49_09860; 3,4-dihydroxy 2-butanone 4-phosphate synthase / GTP cyclohydrolase II: TM49_20760.
- 7-Cyano-7-carbaguanine => 7-Aminomethyl-7-carbaguanine. 7-Aminomethyl-7-carbaguanine + 2 NADP+ <=> 7-Cyano-7-carbaguanine + 2 NADPH + 2 H+ (R07605, EC 1.7.1.13). Catalysed by 7-cyano-7-deazaguanine reductase: TM49_10235.
- 7,8-Dihydroneopterin => 7,8-Dihydroxanthopterin. 7,8-Dihydroneopterin + Oxygen <=> 7,8-Dihydroxanthopterin + Formate + Glycolaldehyde (R11037, EC 1.13.11.81). Catalysed by 7,8-dihydroneopterin aldolase/epimerase/oxygenase: TM49_15160.
- 7,8-Dihydroneopterin <=> 7,8-Dihydromonapterin (R11073, EC 5.1.99.8). Catalysed by 7,8-dihydroneopterin aldolase/epimerase/oxygenase: TM49_15160.
- Dihydrofolate <=> Folate. Dihydrofolate + NAD+ <=> Folate + NADH + H+ (R02235, EC 1.5.1.3). Catalysed by dihydrofolate reductase: TM49_15060.
- Folate => Tetrahydrofolate. Tetrahydrofolate + 2 NAD+ <=> Folate + 2 NADH + 2 H+ (R00937, EC 1.5.1.3). Catalysed by dihydrofolate reductase: TM49_15060.
- Tetrahydrofolate <=> THF-L-glutamate. ATP + Tetrahydrofolate + L-Glutamate <=> ADP + Orthophosphate + THF-L-glutamate (R00942, EC 6.3.2.17). Catalysed by dihydrofolate synthase / folylpolyglutamate synthase: TM49_05055.
- Folate => Tetrahydrofolate. Tetrahydrofolate + 2 NADP+ <=> Folate + 2 NADPH + 2 H+ (R00940, EC 1.5.1.3). Catalysed by dihydrofolate reductase: TM49_15060.
- Dihydrofolate <=> Folate. Dihydrofolate + NADP+ <=> Folate + NADPH + H+ (R02236, EC 1.5.1.3). Catalysed by dihydrofolate reductase: TM49_15060.
- 4a-Hydroxytetrahydrobiopterin => Dihydrobiopterin. 4a-Hydroxytetrahydrobiopterin <=> Dihydrobiopterin + H2O (R04734, EC 4.2.1.96). Catalysed by 4a-hydroxytetrahydrobiopterin dehydratase: TM49_03055.
- 7,8-Dihydrobiopterin => Tetrahydrobiopterin. Tetrahydrobiopterin + NADP+ <=> 7,8-Dihydrobiopterin + NADPH + H+ (R11765, EC 1.5.1.3). Catalysed by dihydrofolate reductase: TM49_15060.
- Molybdoenzyme molybdenum cofactor => Guanylyl molybdenum cofactor. Molybdoenzyme molybdenum cofactor + GTP <=> Guanylyl molybdenum cofactor + Diphosphate (R11581, EC 2.7.7.77). Catalysed by molybdenum cofactor guanylyltransferase: TM49_20110.
- Chorismate => 4-Amino-4-deoxychorismate. Chorismate + L-Glutamine <=> 4-Amino-4-deoxychorismate + L-Glutamate (R01716, EC 2.6.1.85). Catalysed by para-aminobenzoate synthetase component I: TM49_01025.
- THF-polyglutamate <=> THF-polyglutamate. ATP + THF-polyglutamate(n) + L-Glutamate <=> ADP + Orthophosphate + THF-polyglutamate(n+1) (R04241, EC 6.3.2.17). Catalysed by dihydrofolate synthase / folylpolyglutamate synthase: TM49_05055.

[Other genes on the map]
- TM49_04205: molybdenum cofactor biosynthesis protein
- TM49_20100: molybdenum cofactor biosynthesis protein

This pathway is Folate biosynthesis - Martelella endophytica.
KEGG pathway mey00790
Class: Metabolism > Metabolism of cofactors and vitamins

[Modules complete in this genome]
- Tetrahydrofolate biosynthesis, GTP => THF (M00126)
